Regulon: glysoja_038647 targets (part 1 of 2)
Species: Glycine soja
Database: PlantRegMap
Method: promoter scan with the factor's binding motif, no further support

Genes with the motif in their promoter (3515):
glysoja_000005, glysoja_000013, glysoja_000021, glysoja_000062, glysoja_000067, glysoja_000106, glysoja_000131, glysoja_000140, glysoja_000145, glysoja_000168, glysoja_000175, glysoja_000179, glysoja_000187, glysoja_000192, glysoja_000208, glysoja_000228, glysoja_000233, glysoja_000234, glysoja_000257, glysoja_000259, glysoja_000283, glysoja_000298, glysoja_000299, glysoja_000303, glysoja_000308,
glysoja_000318, glysoja_000345, glysoja_000363, glysoja_000365, glysoja_000369, glysoja_000385, glysoja_000414, glysoja_000418, glysoja_000419, glysoja_000426, glysoja_000475, glysoja_000478, glysoja_000497, glysoja_000512, glysoja_000520, glysoja_000576, glysoja_000646, glysoja_000648, glysoja_000661, glysoja_000680, glysoja_000714, glysoja_000720, glysoja_000737, glysoja_000764, glysoja_000776,
glysoja_000801, glysoja_000814, glysoja_000823, glysoja_000834, glysoja_000836, glysoja_000844, glysoja_000848, glysoja_000868, glysoja_000877, glysoja_000879, glysoja_000889, glysoja_000893, glysoja_000894, glysoja_000911, glysoja_000915, glysoja_000991, glysoja_000992, glysoja_001012, glysoja_001040, glysoja_001044, glysoja_001046, glysoja_001047, glysoja_001063, glysoja_001100, glysoja_001105,
glysoja_001115, glysoja_001201, glysoja_001204, glysoja_001228, glysoja_001306, glysoja_001318, glysoja_001327, glysoja_001328, glysoja_001345, glysoja_001365, glysoja_001401, glysoja_001409, glysoja_001414, glysoja_001419, glysoja_001426, glysoja_001449, glysoja_001478, glysoja_001483, glysoja_001503, glysoja_001593, glysoja_001615, glysoja_001621, glysoja_001622, glysoja_001629, glysoja_001647,
glysoja_001730, glysoja_001741, glysoja_001748, glysoja_001761, glysoja_001767, glysoja_001772, glysoja_001819, glysoja_001828, glysoja_001853, glysoja_001873, glysoja_001879, glysoja_001943, glysoja_001946, glysoja_001959, glysoja_001988, glysoja_001990, glysoja_001996, glysoja_002001, glysoja_002022, glysoja_002025, glysoja_002045, glysoja_002074, glysoja_002085, glysoja_002089, glysoja_002091,
glysoja_002137, glysoja_002139, glysoja_002165, glysoja_002175, glysoja_002177, glysoja_002194, glysoja_002195, glysoja_002198, glysoja_002210, glysoja_002235, glysoja_002241, glysoja_002247, glysoja_002257, glysoja_002259, glysoja_002268, glysoja_002277, glysoja_002288, glysoja_002304, glysoja_002312, glysoja_002318, glysoja_002328, glysoja_002362, glysoja_002367, glysoja_002413, glysoja_002421,
glysoja_002439, glysoja_002462, glysoja_002463, glysoja_002473, glysoja_002484, glysoja_002487, glysoja_002492, glysoja_002500, glysoja_002505, glysoja_002508, glysoja_002510, glysoja_002537, glysoja_002566, glysoja_002575, glysoja_002583, glysoja_002593, glysoja_002603, glysoja_002609, glysoja_002657, glysoja_002664, glysoja_002720, glysoja_002738, glysoja_002767, glysoja_002816, glysoja_002820,
glysoja_002837, glysoja_002840, glysoja_002844, glysoja_002848, glysoja_002855, glysoja_002874, glysoja_002879, glysoja_002888, glysoja_002893, glysoja_002896, glysoja_002928, glysoja_002932, glysoja_002964, glysoja_003028, glysoja_003062, glysoja_003067, glysoja_003088, glysoja_003118, glysoja_003124, glysoja_003141, glysoja_003149, glysoja_003150, glysoja_003152, glysoja_003153, glysoja_003170,
glysoja_003171, glysoja_003174, glysoja_003175, glysoja_003177, glysoja_003178, glysoja_003180, glysoja_003198, glysoja_003208, glysoja_003212, glysoja_003224, glysoja_003225, glysoja_003249, glysoja_003273, glysoja_003300, glysoja_003318, glysoja_003381, glysoja_003384, glysoja_003437, glysoja_003440, glysoja_003470, glysoja_003472, glysoja_003473, glysoja_003495, glysoja_003497, glysoja_003522,
glysoja_003539, glysoja_003571, glysoja_003585, glysoja_003591, glysoja_003593, glysoja_003597, glysoja_003616, glysoja_003619, glysoja_003632, glysoja_003637, glysoja_003641, glysoja_003652, glysoja_003654, glysoja_003661, glysoja_003677, glysoja_003680, glysoja_003689, glysoja_003696, glysoja_003710, glysoja_003713, glysoja_003714, glysoja_003732, glysoja_003775, glysoja_003780, glysoja_003783,
glysoja_003808, glysoja_003817, glysoja_003837, glysoja_003838, glysoja_003848, glysoja_003849, glysoja_003854, glysoja_003863, glysoja_003866, glysoja_003869, glysoja_003900, glysoja_003901, glysoja_003915, glysoja_003941, glysoja_003949, glysoja_003950, glysoja_003955, glysoja_004011, glysoja_004012, glysoja_004022, glysoja_004038, glysoja_004051, glysoja_004052, glysoja_004053, glysoja_004057,
glysoja_004060, glysoja_004080, glysoja_004111, glysoja_004130, glysoja_004173, glysoja_004184, glysoja_004199, glysoja_004215, glysoja_004284, glysoja_004285, glysoja_004290, glysoja_004343, glysoja_004367, glysoja_004374, glysoja_004380, glysoja_004381, glysoja_004382, glysoja_004399, glysoja_004462, glysoja_004463, glysoja_004467, glysoja_004497, glysoja_004536, glysoja_004571, glysoja_004576,
glysoja_004582, glysoja_004601, glysoja_004603, glysoja_004662, glysoja_004667, glysoja_004668, glysoja_004669, glysoja_004706, glysoja_004710, glysoja_004752, glysoja_004753, glysoja_004760, glysoja_004806, glysoja_004811, glysoja_004829, glysoja_004864, glysoja_004870, glysoja_004894, glysoja_004932, glysoja_004946, glysoja_004966, glysoja_004978, glysoja_004984, glysoja_004987, glysoja_005024,
glysoja_005050, glysoja_005077, glysoja_005118, glysoja_005164, glysoja_005166, glysoja_005201, glysoja_005224, glysoja_005228, glysoja_005230, glysoja_005235, glysoja_005271, glysoja_005280, glysoja_005283, glysoja_005301, glysoja_005307, glysoja_005309, glysoja_005384, glysoja_005405, glysoja_005423, glysoja_005462, glysoja_005468, glysoja_005474, glysoja_005477, glysoja_005493, glysoja_005546,
glysoja_005554, glysoja_005555, glysoja_005604, glysoja_005628, glysoja_005641, glysoja_005654, glysoja_005666, glysoja_005668, glysoja_005669, glysoja_005680, glysoja_005688, glysoja_005722, glysoja_005725, glysoja_005733, glysoja_005751, glysoja_005774, glysoja_005776, glysoja_005805, glysoja_005826, glysoja_005829, glysoja_005841, glysoja_005842, glysoja_005845, glysoja_005846, glysoja_005867,
glysoja_005900, glysoja_005919, glysoja_005922, glysoja_005925, glysoja_005926, glysoja_005928, glysoja_005931, glysoja_005933, glysoja_005935, glysoja_005989, glysoja_006011, glysoja_006014, glysoja_006018, glysoja_006019, glysoja_006032, glysoja_006035, glysoja_006042, glysoja_006054, glysoja_006056, glysoja_006077, glysoja_006080, glysoja_006085, glysoja_006086, glysoja_006098, glysoja_006106,
glysoja_006107, glysoja_006192, glysoja_006200, glysoja_006202, glysoja_006213, glysoja_006214, glysoja_006266, glysoja_006278, glysoja_006337, glysoja_006359, glysoja_006360, glysoja_006365, glysoja_006378, glysoja_006392, glysoja_006409, glysoja_006412, glysoja_006415, glysoja_006416, glysoja_006448, glysoja_006461, glysoja_006474, glysoja_006494, glysoja_006496, glysoja_006499, glysoja_006500,
glysoja_006508, glysoja_006563, glysoja_006603, glysoja_006644, glysoja_006653, glysoja_006662, glysoja_006679, glysoja_006680, glysoja_006692, glysoja_006702, glysoja_006717, glysoja_006754, glysoja_006759, glysoja_006763, glysoja_006774, glysoja_006799, glysoja_006824, glysoja_006830, glysoja_006838, glysoja_006845, glysoja_006857, glysoja_006874, glysoja_006880, glysoja_006883, glysoja_006917,
glysoja_006920, glysoja_006922, glysoja_006949, glysoja_006953, glysoja_006958, glysoja_006968, glysoja_006985, glysoja_006994, glysoja_007001, glysoja_007016, glysoja_007064, glysoja_007093, glysoja_007122, glysoja_007124, glysoja_007125, glysoja_007134, glysoja_007135, glysoja_007149, glysoja_007152, glysoja_007169, glysoja_007175, glysoja_007178, glysoja_007179, glysoja_007198, glysoja_007224,
glysoja_007260, glysoja_007266, glysoja_007299, glysoja_007308, glysoja_007321, glysoja_007333, glysoja_007337, glysoja_007338, glysoja_007343, glysoja_007375, glysoja_007387, glysoja_007397, glysoja_007418, glysoja_007421, glysoja_007435, glysoja_007460, glysoja_007483, glysoja_007492, glysoja_007498, glysoja_007511, glysoja_007513, glysoja_007519, glysoja_007542, glysoja_007548, glysoja_007553,
glysoja_007561, glysoja_007573, glysoja_007604, glysoja_007609, glysoja_007612, glysoja_007647, glysoja_007653, glysoja_007659, glysoja_007697, glysoja_007699, glysoja_007725, glysoja_007727, glysoja_007747, glysoja_007751, glysoja_007759, glysoja_007774, glysoja_007777, glysoja_007823, glysoja_007866, glysoja_007869, glysoja_007882, glysoja_007895, glysoja_007906, glysoja_007933, glysoja_007944,
glysoja_007945, glysoja_007952, glysoja_007972, glysoja_007979, glysoja_007980, glysoja_007995, glysoja_008001, glysoja_008012, glysoja_008034, glysoja_008043, glysoja_008079, glysoja_008089, glysoja_008097, glysoja_008100, glysoja_008113, glysoja_008114, glysoja_008123, glysoja_008149, glysoja_008164, glysoja_008182, glysoja_008214, glysoja_008216, glysoja_008218, glysoja_008220, glysoja_008224,
glysoja_008228, glysoja_008234, glysoja_008238, glysoja_008239, glysoja_008249, glysoja_008278, glysoja_008280, glysoja_008330, glysoja_008340, glysoja_008349, glysoja_008353, glysoja_008354, glysoja_008363, glysoja_008381, glysoja_008415, glysoja_008453, glysoja_008460, glysoja_008477, glysoja_008494, glysoja_008495, glysoja_008511, glysoja_008512, glysoja_008547, glysoja_008549, glysoja_008556,
glysoja_008578, glysoja_008579, glysoja_008595, glysoja_008614, glysoja_008620, glysoja_008628, glysoja_008657, glysoja_008663, glysoja_008666, glysoja_008669, glysoja_008680, glysoja_008702, glysoja_008708, glysoja_008721, glysoja_008730, glysoja_008757, glysoja_008761, glysoja_008762, glysoja_008769, glysoja_008781, glysoja_008798, glysoja_008802, glysoja_008805, glysoja_008806, glysoja_008839,
glysoja_008852, glysoja_008873, glysoja_008904, glysoja_008925, glysoja_008938, glysoja_008944, glysoja_008947, glysoja_008955, glysoja_008956, glysoja_008968, glysoja_008980, glysoja_008991, glysoja_008994, glysoja_008995, glysoja_009020, glysoja_009043, glysoja_009062, glysoja_009072, glysoja_009079, glysoja_009089, glysoja_009092, glysoja_009099, glysoja_009138, glysoja_009141, glysoja_009146,
glysoja_009154, glysoja_009160, glysoja_009165, glysoja_009166, glysoja_009269, glysoja_009296, glysoja_009325, glysoja_009335, glysoja_009360, glysoja_009412, glysoja_009471, glysoja_009491, glysoja_009498, glysoja_009503, glysoja_009518, glysoja_009546, glysoja_009550, glysoja_009577, glysoja_009585, glysoja_009586, glysoja_009598, glysoja_009606, glysoja_009627, glysoja_009672, glysoja_009679,
glysoja_009685, glysoja_009696, glysoja_009701, glysoja_009708, glysoja_009712, glysoja_009722, glysoja_009735, glysoja_009745, glysoja_009753, glysoja_009754, glysoja_009762, glysoja_009775, glysoja_009787, glysoja_009821, glysoja_009827, glysoja_009830, glysoja_009836, glysoja_009838, glysoja_009840, glysoja_009841, glysoja_009855, glysoja_009863, glysoja_009885, glysoja_009894, glysoja_009896,
glysoja_009924, glysoja_009936, glysoja_009960, glysoja_009965, glysoja_009969, glysoja_009989, glysoja_010011, glysoja_010021, glysoja_010032, glysoja_010044, glysoja_010059, glysoja_010065, glysoja_010080, glysoja_010105, glysoja_010136, glysoja_010151, glysoja_010163, glysoja_010168, glysoja_010177, glysoja_010178, glysoja_010253, glysoja_010326, glysoja_010338, glysoja_010342, glysoja_010355,
glysoja_010365, glysoja_010366, glysoja_010375, glysoja_010380, glysoja_010395, glysoja_010397, glysoja_010417, glysoja_010435, glysoja_010447, glysoja_010455, glysoja_010477, glysoja_010501, glysoja_010526, glysoja_010527, glysoja_010534, glysoja_010536, glysoja_010560, glysoja_010566, glysoja_010568, glysoja_010590, glysoja_010597, glysoja_010610, glysoja_010613, glysoja_010627, glysoja_010641,
glysoja_010648, glysoja_010659, glysoja_010675, glysoja_010676, glysoja_010678, glysoja_010705, glysoja_010719, glysoja_010734, glysoja_010754, glysoja_010755, glysoja_010756, glysoja_010777, glysoja_010807, glysoja_010833, glysoja_010836, glysoja_010840, glysoja_010864, glysoja_010883, glysoja_010884, glysoja_010885, glysoja_010895, glysoja_010902, glysoja_010928, glysoja_010932, glysoja_010953,
glysoja_010955, glysoja_010967, glysoja_010968, glysoja_010990, glysoja_011004, glysoja_011024, glysoja_011064, glysoja_011068, glysoja_011073, glysoja_011112, glysoja_011122, glysoja_011142, glysoja_011143, glysoja_011165, glysoja_011169, glysoja_011186, glysoja_011187, glysoja_011205, glysoja_011219, glysoja_011233, glysoja_011239, glysoja_011245, glysoja_011261, glysoja_011285, glysoja_011293,
glysoja_011294, glysoja_011295, glysoja_011304, glysoja_011312, glysoja_011314, glysoja_011316, glysoja_011355, glysoja_011370, glysoja_011376, glysoja_011382, glysoja_011391, glysoja_011415, glysoja_011417, glysoja_011432, glysoja_011450, glysoja_011455, glysoja_011470, glysoja_011471, glysoja_011473, glysoja_011475, glysoja_011502, glysoja_011539, glysoja_011541, glysoja_011551, glysoja_011570,
glysoja_011581, glysoja_011594, glysoja_011599, glysoja_011602, glysoja_011627, glysoja_011642, glysoja_011643, glysoja_011683, glysoja_011685, glysoja_011732, glysoja_011738, glysoja_011740, glysoja_011781, glysoja_011795, glysoja_011800, glysoja_011802, glysoja_011809, glysoja_011813, glysoja_011837, glysoja_011841, glysoja_011845, glysoja_011854, glysoja_011860, glysoja_011865, glysoja_011899,
glysoja_011912, glysoja_011921, glysoja_011929, glysoja_011931, glysoja_011941, glysoja_011949, glysoja_011959, glysoja_011965, glysoja_011999, glysoja_012017, glysoja_012019, glysoja_012041, glysoja_012066, glysoja_012071, glysoja_012092, glysoja_012131, glysoja_012139, glysoja_012161, glysoja_012185, glysoja_012189, glysoja_012194, glysoja_012212, glysoja_012226, glysoja_012228, glysoja_012237,
glysoja_012239, glysoja_012251, glysoja_012259, glysoja_012277, glysoja_012304, glysoja_012307, glysoja_012337, glysoja_012348, glysoja_012352, glysoja_012389, glysoja_012407, glysoja_012436, glysoja_012460, glysoja_012469, glysoja_012498, glysoja_012570, glysoja_012583, glysoja_012594, glysoja_012605, glysoja_012613, glysoja_012624, glysoja_012631, glysoja_012646, glysoja_012680, glysoja_012695,
glysoja_012707, glysoja_012718, glysoja_012721, glysoja_012750, glysoja_012759, glysoja_012760, glysoja_012819, glysoja_012825, glysoja_012836, glysoja_012838, glysoja_012845, glysoja_012857, glysoja_012860, glysoja_012862, glysoja_012881, glysoja_012884, glysoja_012890, glysoja_012940, glysoja_012945, glysoja_012991, glysoja_013014, glysoja_013018, glysoja_013019, glysoja_013022, glysoja_013049,
glysoja_013057, glysoja_013080, glysoja_013086, glysoja_013088, glysoja_013102, glysoja_013129, glysoja_013139, glysoja_013143, glysoja_013152, glysoja_013160, glysoja_013174, glysoja_013176, glysoja_013179, glysoja_013214, glysoja_013238, glysoja_013239, glysoja_013247, glysoja_013251, glysoja_013277, glysoja_013301, glysoja_013334, glysoja_013349, glysoja_013360, glysoja_013379, glysoja_013380,
glysoja_013387, glysoja_013391, glysoja_013394, glysoja_013398, glysoja_013406, glysoja_013420, glysoja_013460, glysoja_013461, glysoja_013473, glysoja_013474, glysoja_013548, glysoja_013555, glysoja_013565, glysoja_013569, glysoja_013579, glysoja_013581, glysoja_013600, glysoja_013623, glysoja_013644, glysoja_013654, glysoja_013655, glysoja_013658, glysoja_013679, glysoja_013686, glysoja_013722,
glysoja_013727, glysoja_013737, glysoja_013760, glysoja_013764, glysoja_013772, glysoja_013785, glysoja_013803, glysoja_013820, glysoja_013822, glysoja_013860, glysoja_013861, glysoja_013863, glysoja_013873, glysoja_013874, glysoja_013886, glysoja_013909, glysoja_013912, glysoja_013922, glysoja_013925, glysoja_013928, glysoja_013965, glysoja_013975, glysoja_014008, glysoja_014009, glysoja_014026,
glysoja_014044, glysoja_014072, glysoja_014121, glysoja_014140, glysoja_014149, glysoja_014152, glysoja_014161, glysoja_014169, glysoja_014180, glysoja_014183, glysoja_014189, glysoja_014222, glysoja_014252, glysoja_014287, glysoja_014309, glysoja_014314, glysoja_014316, glysoja_014330, glysoja_014342, glysoja_014345, glysoja_014361, glysoja_014366, glysoja_014396, glysoja_014447, glysoja_014465,
glysoja_014492, glysoja_014501, glysoja_014504, glysoja_014517, glysoja_014524, glysoja_014526, glysoja_014574, glysoja_014588, glysoja_014602, glysoja_014604, glysoja_014611, glysoja_014622, glysoja_014666, glysoja_014670, glysoja_014677, glysoja_014679, glysoja_014706, glysoja_014720, glysoja_014733, glysoja_014758, glysoja_014764, glysoja_014785, glysoja_014798, glysoja_014800, glysoja_014801,
glysoja_014825, glysoja_014837, glysoja_014839, glysoja_014847, glysoja_014849, glysoja_014878, glysoja_014880, glysoja_014881, glysoja_014891, glysoja_014905, glysoja_014925, glysoja_014954, glysoja_014973, glysoja_014974, glysoja_014977, glysoja_014986, glysoja_015003, glysoja_015009, glysoja_015012, glysoja_015043, glysoja_015045, glysoja_015046, glysoja_015054, glysoja_015082, glysoja_015084,
glysoja_015087, glysoja_015096, glysoja_015097, glysoja_015126, glysoja_015156, glysoja_015160, glysoja_015190, glysoja_015200, glysoja_015217, glysoja_015219, glysoja_015236, glysoja_015298, glysoja_015315, glysoja_015323, glysoja_015339, glysoja_015410, glysoja_015412, glysoja_015429, glysoja_015448, glysoja_015453, glysoja_015460, glysoja_015510, glysoja_015543, glysoja_015562, glysoja_015570,
glysoja_015589, glysoja_015595, glysoja_015603, glysoja_015633, glysoja_015645, glysoja_015668, glysoja_015674, glysoja_015688, glysoja_015693, glysoja_015694, glysoja_015711, glysoja_015714, glysoja_015734, glysoja_015737, glysoja_015743, glysoja_015746, glysoja_015756, glysoja_015759, glysoja_015767, glysoja_015773, glysoja_015779, glysoja_015791, glysoja_015793, glysoja_015837, glysoja_015848,
glysoja_015867, glysoja_015868, glysoja_015913, glysoja_015914, glysoja_015945, glysoja_015948, glysoja_015999, glysoja_016089, glysoja_016151, glysoja_016213, glysoja_016241, glysoja_016268, glysoja_016269, glysoja_016283, glysoja_016288, glysoja_016312, glysoja_016317, glysoja_016341, glysoja_016378, glysoja_016397, glysoja_016400, glysoja_016410, glysoja_016456, glysoja_016469, glysoja_016472,
glysoja_016481, glysoja_016501, glysoja_016509, glysoja_016541, glysoja_016542, glysoja_016568, glysoja_016629, glysoja_016643, glysoja_016646, glysoja_016652, glysoja_016654, glysoja_016656, glysoja_016673, glysoja_016674, glysoja_016680, glysoja_016681, glysoja_016694, glysoja_016702, glysoja_016719, glysoja_016753, glysoja_016762, glysoja_016770, glysoja_016771, glysoja_016773, glysoja_016783,
glysoja_016818, glysoja_016824, glysoja_016858, glysoja_016863, glysoja_016865, glysoja_016881, glysoja_016900, glysoja_016902, glysoja_016911, glysoja_016925, glysoja_016942, glysoja_016968, glysoja_016976, glysoja_016991, glysoja_016993, glysoja_017001, glysoja_017007, glysoja_017011, glysoja_017031, glysoja_017038, glysoja_017067, glysoja_017069, glysoja_017077, glysoja_017080, glysoja_017092,
glysoja_017096, glysoja_017151, glysoja_017160, glysoja_017165, glysoja_017227, glysoja_017257, glysoja_017261, glysoja_017267, glysoja_017279, glysoja_017289, glysoja_017294, glysoja_017306, glysoja_017308, glysoja_017316, glysoja_017322, glysoja_017329, glysoja_017332, glysoja_017336, glysoja_017350, glysoja_017361, glysoja_017362, glysoja_017380, glysoja_017390, glysoja_017403, glysoja_017419,
glysoja_017437, glysoja_017448, glysoja_017463, glysoja_017471, glysoja_017477, glysoja_017481, glysoja_017486, glysoja_017488, glysoja_017495, glysoja_017498, glysoja_017504, glysoja_017510, glysoja_017518, glysoja_017549, glysoja_017560, glysoja_017579, glysoja_017599, glysoja_017622, glysoja_017677, glysoja_017681, glysoja_017719, glysoja_017745, glysoja_017747, glysoja_017767, glysoja_017771,
glysoja_017786, glysoja_017787, glysoja_017792, glysoja_017795, glysoja_017799, glysoja_017811, glysoja_017827, glysoja_017839, glysoja_017840, glysoja_017869, glysoja_017885, glysoja_017888, glysoja_017918, glysoja_017934, glysoja_017999, glysoja_018001, glysoja_018016, glysoja_018020, glysoja_018028, glysoja_018041, glysoja_018042, glysoja_018048, glysoja_018057, glysoja_018073, glysoja_018075,
glysoja_018103, glysoja_018122, glysoja_018136, glysoja_018151, glysoja_018177, glysoja_018222, glysoja_018227, glysoja_018233, glysoja_018236, glysoja_018244, glysoja_018249, glysoja_018253, glysoja_018272, glysoja_018323, glysoja_018341, glysoja_018345, glysoja_018347, glysoja_018364, glysoja_018410, glysoja_018412, glysoja_018422, glysoja_018426, glysoja_018444, glysoja_018456, glysoja_018491,
glysoja_018504, glysoja_018533, glysoja_018539, glysoja_018541, glysoja_018571, glysoja_018596, glysoja_018629, glysoja_018638, glysoja_018641, glysoja_018643, glysoja_018657, glysoja_018663, glysoja_018670, glysoja_018675, glysoja_018680, glysoja_018693, glysoja_018701, glysoja_018728, glysoja_018822, glysoja_018844, glysoja_018847, glysoja_018857, glysoja_018865, glysoja_018883, glysoja_018901,
glysoja_018903, glysoja_018910, glysoja_018960, glysoja_018965, glysoja_018984, glysoja_019011, glysoja_019022, glysoja_019032, glysoja_019035, glysoja_019042, glysoja_019051, glysoja_019068, glysoja_019070, glysoja_019074, glysoja_019102, glysoja_019107, glysoja_019115, glysoja_019116, glysoja_019124, glysoja_019147, glysoja_019148, glysoja_019149, glysoja_019194, glysoja_019234, glysoja_019245,
glysoja_019273, glysoja_019316, glysoja_019354, glysoja_019355, glysoja_019358, glysoja_019361, glysoja_019377, glysoja_019382, glysoja_019416, glysoja_019451, glysoja_019453, glysoja_019454, glysoja_019463, glysoja_019469, glysoja_019491, glysoja_019501, glysoja_019520, glysoja_019548, glysoja_019567, glysoja_019572, glysoja_019579, glysoja_019580, glysoja_019629, glysoja_019636, glysoja_019643,
glysoja_019654, glysoja_019672, glysoja_019692, glysoja_019704, glysoja_019707, glysoja_019713, glysoja_019727, glysoja_019728, glysoja_019735, glysoja_019770, glysoja_019797, glysoja_019798, glysoja_019808, glysoja_019824, glysoja_019825, glysoja_019851, glysoja_019863, glysoja_019875, glysoja_019894, glysoja_019901, glysoja_019920, glysoja_019973, glysoja_019999, glysoja_020009, glysoja_020013,
glysoja_020017, glysoja_020029, glysoja_020047, glysoja_020048, glysoja_020056, glysoja_020057, glysoja_020058, glysoja_020060, glysoja_020083, glysoja_020086, glysoja_020100, glysoja_020114, glysoja_020155, glysoja_020161, glysoja_020167, glysoja_020183, glysoja_020208, glysoja_020211, glysoja_020218, glysoja_020305, glysoja_020313, glysoja_020317, glysoja_020338, glysoja_020349, glysoja_020351,
glysoja_020358, glysoja_020370, glysoja_020377, glysoja_020387, glysoja_020418, glysoja_020421, glysoja_020422, glysoja_020423, glysoja_020425, glysoja_020471, glysoja_020486, glysoja_020493, glysoja_020515, glysoja_020523, glysoja_020552, glysoja_020556, glysoja_020565, glysoja_020585, glysoja_020597, glysoja_020610, glysoja_020614, glysoja_020617, glysoja_020627, glysoja_020635, glysoja_020637,
glysoja_020638, glysoja_020649, glysoja_020658, glysoja_020671, glysoja_020698, glysoja_020701, glysoja_020710, glysoja_020735, glysoja_020756, glysoja_020758, glysoja_020762, glysoja_020766, glysoja_020768, glysoja_020782, glysoja_020822, glysoja_020829, glysoja_020830, glysoja_020843, glysoja_020853, glysoja_020867, glysoja_020868, glysoja_020873, glysoja_020917, glysoja_020923, glysoja_020926,
glysoja_020932, glysoja_020948, glysoja_020968, glysoja_020975, glysoja_020991, glysoja_020995, glysoja_021020, glysoja_021031, glysoja_021058, glysoja_021103, glysoja_021108, glysoja_021154, glysoja_021171, glysoja_021180, glysoja_021204, glysoja_021217, glysoja_021219, glysoja_021248, glysoja_021256, glysoja_021279, glysoja_021289, glysoja_021303, glysoja_021304, glysoja_021324, glysoja_021351,
glysoja_021372, glysoja_021373, glysoja_021375, glysoja_021406, glysoja_021424, glysoja_021456, glysoja_021459, glysoja_021476, glysoja_021500, glysoja_021527, glysoja_021546, glysoja_021547, glysoja_021616, glysoja_021632, glysoja_021684, glysoja_021709, glysoja_021710, glysoja_021736, glysoja_021750, glysoja_021752, glysoja_021756, glysoja_021760, glysoja_021775, glysoja_021785, glysoja_021788,
glysoja_021790, glysoja_021805, glysoja_021847, glysoja_021853, glysoja_021863, glysoja_021891, glysoja_021897, glysoja_021922, glysoja_021926, glysoja_021929, glysoja_021930, glysoja_021964, glysoja_021965, glysoja_021978, glysoja_022011, glysoja_022037, glysoja_022040, glysoja_022058, glysoja_022067, glysoja_022070, glysoja_022074, glysoja_022076, glysoja_022079, glysoja_022081, glysoja_022092,
glysoja_022098, glysoja_022106, glysoja_022108, glysoja_022120, glysoja_022124, glysoja_022174, glysoja_022191, glysoja_022198, glysoja_022226, glysoja_022227, glysoja_022241, glysoja_022242, glysoja_022248, glysoja_022262, glysoja_022289, glysoja_022303, glysoja_022320, glysoja_022340, glysoja_022355, glysoja_022367, glysoja_022402, glysoja_022420, glysoja_022442, glysoja_022449, glysoja_022451,
glysoja_022465, glysoja_022474, glysoja_022493, glysoja_022527, glysoja_022549, glysoja_022557, glysoja_022567, glysoja_022568, glysoja_022585, glysoja_022587, glysoja_022622, glysoja_022641, glysoja_022660, glysoja_022668, glysoja_022682, glysoja_022732, glysoja_022737, glysoja_022742, glysoja_022766, glysoja_022769, glysoja_022786, glysoja_022834, glysoja_022854, glysoja_022882, glysoja_022883,
glysoja_022888, glysoja_022894, glysoja_022910, glysoja_022936, glysoja_023007, glysoja_023029, glysoja_023030, glysoja_023034, glysoja_023037, glysoja_023045, glysoja_023057, glysoja_023078, glysoja_023108, glysoja_023122, glysoja_023126, glysoja_023140, glysoja_023174, glysoja_023237, glysoja_023258, glysoja_023268, glysoja_023273, glysoja_023274, glysoja_023295, glysoja_023296, glysoja_023303,
glysoja_023315, glysoja_023326, glysoja_023399, glysoja_023404, glysoja_023410, glysoja_023413, glysoja_023417, glysoja_023428, glysoja_023450, glysoja_023453, glysoja_023500, glysoja_023515, glysoja_023541, glysoja_023542, glysoja_023550, glysoja_023556, glysoja_023584, glysoja_023616, glysoja_023620, glysoja_023639, glysoja_023643, glysoja_023656, glysoja_023662, glysoja_023666, glysoja_023668,
glysoja_023670, glysoja_023682, glysoja_023684, glysoja_023691, glysoja_023706, glysoja_023707, glysoja_023715, glysoja_023727, glysoja_023742, glysoja_023757, glysoja_023800, glysoja_023818, glysoja_023843, glysoja_023852, glysoja_023931, glysoja_023935, glysoja_023949, glysoja_023950, glysoja_023965, glysoja_023980, glysoja_024008, glysoja_024034, glysoja_024054, glysoja_024063, glysoja_024073,
glysoja_024095, glysoja_024112, glysoja_024140, glysoja_024157, glysoja_024159, glysoja_024160, glysoja_024162, glysoja_024175, glysoja_024181, glysoja_024183, glysoja_024184, glysoja_024233, glysoja_024240, glysoja_024252, glysoja_024259, glysoja_024270, glysoja_024273, glysoja_024331, glysoja_024338, glysoja_024340, glysoja_024341, glysoja_024350, glysoja_024367, glysoja_024381, glysoja_024390,
glysoja_024407, glysoja_024419, glysoja_024442, glysoja_024450, glysoja_024462, glysoja_024463, glysoja_024482, glysoja_024502, glysoja_024514, glysoja_024531, glysoja_024544, glysoja_024548, glysoja_024558, glysoja_024559, glysoja_024573, glysoja_024585, glysoja_024589, glysoja_024598, glysoja_024600, glysoja_024602, glysoja_024620, glysoja_024646, glysoja_024670, glysoja_024674, glysoja_024677,
glysoja_024682, glysoja_024690, glysoja_024701, glysoja_024702, glysoja_024715, glysoja_024723, glysoja_024750, glysoja_024754, glysoja_024801, glysoja_024841, glysoja_024853, glysoja_024869, glysoja_024892, glysoja_024927, glysoja_024928, glysoja_024952, glysoja_024964, glysoja_024968, glysoja_024972, glysoja_024991, glysoja_025016, glysoja_025039, glysoja_025041, glysoja_025050, glysoja_025096,
glysoja_025100, glysoja_025130, glysoja_025134, glysoja_025136, glysoja_025152, glysoja_025162, glysoja_025186, glysoja_025207, glysoja_025215, glysoja_025218, glysoja_025311, glysoja_025380, glysoja_025405, glysoja_025414, glysoja_025417, glysoja_025420, glysoja_025442, glysoja_025456, glysoja_025482, glysoja_025488, glysoja_025528, glysoja_025543, glysoja_025548, glysoja_025560, glysoja_025566,
glysoja_025579, glysoja_025590, glysoja_025593, glysoja_025602, glysoja_025617, glysoja_025675, glysoja_025713, glysoja_025759, glysoja_025776, glysoja_025814, glysoja_025823, glysoja_025837, glysoja_025842, glysoja_025854, glysoja_025902, glysoja_025909, glysoja_025935, glysoja_025957, glysoja_025960, glysoja_025975, glysoja_025999, glysoja_026114, glysoja_026121, glysoja_026129, glysoja_026141
